Organism: Halomonas cerina. Proteins placed by automatic annotation (unreviewed entries).

Sub-pathway: N(2)-acetyl-L-ornithine from L-glutamate
Step 1 of 4: amino-acid N-acetyltransferase (EC 2.3.1.1). Genes: argA (FHR94_001974, A0A839V9V6)
  L-glutamate + acetyl-CoA = N-acetyl-L-glutamate + CoA + H(+) [RHEA:24292]
Step 1 of 4: amino-acid N-acetyltransferase (EC 2.3.1.1); glutamate N-acetyltransferase (EC 2.3.1.35). Genes: argJ (FHR94_002859, A0A839VC55)
  L-glutamate + acetyl-CoA = N-acetyl-L-glutamate + CoA + H(+) [RHEA:24292]
  N(2)-acetyl-L-ornithine + L-glutamate = N-acetyl-L-glutamate + L-ornithine [RHEA:15349]
Step 2 of 4: acetylglutamate kinase (EC 2.7.2.8). Genes: argB (FHR94_002418, A0A839V7P3)
  N-acetyl-L-glutamate + ATP = N-acetyl-L-glutamyl 5-phosphate + ADP [RHEA:14629]
Step 3 of 4: N-acetyl-gamma-glutamyl-phosphate reductase (EC 1.2.1.38). Genes: argC (FHR94_001304, A0A839V2Z6)
  N-acetyl-L-glutamate 5-semialdehyde + phosphate + NADP(+) = N-acetyl-L-glutamyl 5-phosphate + NADPH + H(+) [RHEA:21588]
Step 4 of 4: acetylornithine transaminase (EC 2.6.1.11). Genes: argD (FHR94_002635, A0A839VG16)
  N(2)-acetyl-L-ornithine + 2-oxoglutarate = N-acetyl-L-glutamate 5-semialdehyde + L-glutamate [RHEA:18049]

Sub-pathway: carbamoyl phosphate from bicarbonate
Step 1 of 1: carbamoyl-phosphate synthase (glutamine-hydrolyzing) (EC 6.3.5.5). Genes: carA (FHR94_003061, A0A839VCX0)
  hydrogencarbonate + L-glutamine + 2 ATP + H2O = carbamoyl phosphate + L-glutamate + 2 ADP + phosphate + 2 H(+) [RHEA:18633]
  L-glutamine + H2O = L-glutamate + NH4(+) [RHEA:15889]
Step 1 of 1: carbamoyl-phosphate synthase (glutamine-hydrolyzing) (EC 6.3.5.5); carbamoyl-phosphate synthase (ammonia) (EC 6.3.4.16). Genes: carB (FHR94_003062, A0A839V9I5)
  hydrogencarbonate + L-glutamine + 2 ATP + H2O = carbamoyl phosphate + L-glutamate + 2 ADP + phosphate + 2 H(+) [RHEA:18633]
  hydrogencarbonate + NH4(+) + 2 ATP = carbamoyl phosphate + 2 ADP + phosphate + 2 H(+) [RHEA:18029]

Sub-pathway: L-arginine from L-ornithine and carbamoyl phosphate
Step 2 of 3: argininosuccinate synthase (EC 6.3.4.5). Genes: argG (FHR94_000159, A0A839V166)
  L-citrulline + L-aspartate + ATP = 2-(N(omega)-L-arginino)succinate + AMP + diphosphate + H(+) [RHEA:10932]
Step 3 of 3: argininosuccinate lyase (EC 4.3.2.1). Genes: argH (FHR94_001468, A0A839VC09)
  2-(N(omega)-L-arginino)succinate = fumarate + L-arginine [RHEA:24020]

Pathway: L-arginine biosynthesis (amino-acid biosynthesis) in Halomonas cerina.
